7-cyano-7-deazaguanine biosynthesis in Pseudazoarcus pumilus

Class: Purine metabolism. Proteins placed by automatic annotation (unreviewed entries).

Member: 6-carboxytetrahydropterin synthase (EC 4.1.2.50). Genes: queD (C0099_09625, A0A2I6S7C1)
  7,8-dihydroneopterin 3'-triphosphate + H2O = 6-carboxy-5,6,7,8-tetrahydropterin + triphosphate + acetaldehyde + 2 H(+) [RHEA:27966]
Member: 7-carboxy-7-deazaguanine synthase (EC 4.3.99.3). Genes: queE (C0099_01870, A0A2I6SAL6)
  6-carboxy-5,6,7,8-tetrahydropterin + H(+) = 7-carboxy-7-carbaguanine + NH4(+) [RHEA:27974]
Member: 7-cyano-7-deazaguanine synthase (EC 6.3.4.20). Genes: queC (C0099_01865, A0A2I6S3F7)
  7-carboxy-7-carbaguanine + NH4(+) + 2 ATP = 7-cyano-7-carbaguanine + 2 AMP + 2 diphosphate + 2 H(+) [RHEA:27982]
